# Protein homeostasis > protein quality control > Hsp90 chaperone system

Organism: Spirodela polyrhiza
Source: MapMan bin assignment (PLAZA 5.0)

Protein homeostasis > protein quality control > Hsp90 chaperone system > chaperone (Hsp90) (6):
- Spipo1G0113800
- Spipo14G0038900
- Spipo1G0065800
- Spipo5G0018400
- Spipo12G0015300
- Spipo2G0077100

Protein homeostasis > protein quality control > Hsp90 chaperone system > Hsp90-co-chaperone (P23) (4):
- Spipo6G0054300
- Spipo29G0007400
- Spipo22G0013100
- Spipo0G0085500

Protein homeostasis > protein quality control > Hsp90 chaperone system > Hsp90-co-chaperone (SGT1) (2):
Spipo18G0009800, Spipo26G0007400

Identifier: 19.1.6
Parent bin: Protein homeostasis > protein quality control
Child terms with annotated genes: Protein homeostasis > protein quality control > Hsp90 chaperone system > chaperone (Hsp90) (6); Protein homeostasis > protein quality control > Hsp90 chaperone system > Hsp90-co-chaperone (P23) (4); Protein homeostasis > protein quality control > Hsp90 chaperone system > Hsp90-co-chaperone (SGT1) (2)
